Nucleotide Salvage Pathway in Comamonas terrae NBRC 106524
Subsystem of EMBL GEMs Comamonas terrae NBRC 106524, a genome-scale metabolic model of Comamonas terrae NBRC 106524. It holds 95 reactions and 71 genes.
The model file names no subsystems; reactions are grouped by the subsystem or pathway that their identifiers have in BiGG, VMH, KEGG or MetaCyc, so a group may be only a fragment of its pathway.

reaction | equation | compartment | EC | gene rule | PMID
23PDE2pp: 2',3'-cyclic-nucleotide phosphodiesterase (UMP) (periplasm) | 2',3'-Cyclic UMP + H2O → 3'-UMP + H+ | periplasm | 3.1.4.16 | Cte04_RS12655 | -
3NTD2pp: 3'-nucleotidase (UMP) (periplasm) | 3'-UMP + H2O → Phosphate + Uridine | periplasm | 3.1.3.6 | Cte04_RS12655 | -
23PDE4pp: 2',3'-cyclic-nucleotide phosphodiesterase (CMP) (periplasm) | 2',3'-Cyclic CMP + H2O → 3'-cmp + H+ | periplasm | 3.1.4.16 | Cte04_RS12655 | -
3NTD4pp: 3'-nucleotidase (CMP) (periplasm) | 3'-cmp + H2O → Cytidine + Phosphate | periplasm | 3.1.3.6 | Cte04_RS12655 | -
23PDE7pp: 2',3'-cyclic-nucleotide phosphodiesterase (AMP) (periplasm) | 2',3'-Cyclic AMP + H2O → 3'-AMP + H+ | periplasm | 3.1.4.16 | Cte04_RS12655 | -
3NTD7pp: 3'-nucleotidase (AMP) (periplasm) | 3'-AMP + H2O → Adenosine + Phosphate | periplasm | 3.1.3.6 | Cte04_RS12655 | -
23PDE9pp: 2',3'-cyclic-nucleotide phosphodiesterase (GMP) (periplasm) | 2',3'-Cyclic GMP + H2O → 3'-GMP + H+ | periplasm | 3.1.4.16 | Cte04_RS12655 | -
3NTD9pp: 3'-nucleotidase (GMP) (periplasm) | 3'-GMP + H2O → Guanosine + Phosphate | periplasm | 3.1.3.6 | Cte04_RS12655 | -
ADK1: Adenylate kinase | AMP + ATP ⇌ 2 ADP | cytosol | 2.7.4.3 | adk | -
ADK3: Adentylate kinase (GTP) | AMP + GTP ⇌ ADP + GDP | cytosol | 2.7.4.4 | adk | -
ADNCYC: Adenylate cyclase | ATP → CAMP + Diphosphate | cytosol | 4.6.1.1 | Cte04_RS06570 or Cte04_RS14540 | -
PDE1: 3',5'-cyclic-nucleotide phosphodiesterase | CAMP + H2O → AMP + H+ | cytosol | 3.1.4.53 | Cte04_RS00290 or Cte04_RS20935 | -
ADPRDP: ADPribose diphosphatase | ADPribose + H2O → AMP + 2 H+ + Alpha-D-Ribose 5-phosphate | cytosol | 3.6.1.13 | Cte04_RS06125 | -
AMPN: AMP nucleosidase | AMP + H2O → Adenine + Alpha-D-Ribose 5-phosphate | cytosol | 3.2.2.4 | Cte04_RS09515 | -
ADD: Adenine deaminase | Adenine + H+ + H2O → Hypoxanthine + Ammonium | cytosol | 3.5.4.2 | Cte04_RS13285 | -
HXAND: Hypoxanthine dehydrogenase | H2O + Hypoxanthine + NAD+ → H+ + NADH + Xanthine | cytosol | 1.17.1.4 | Cte04_RS20390 or Cte04_RS20395 or Cte04_RS20405 or (xdhB and xdhA) | -
XAND: Xanthine dehydrogenase | H2O + NAD+ + Xanthine → H+ + NADH + Urate | cytosol | 1.17.1.4 | Cte04_RS08680 or Cte04_RS20390 or Cte04_RS20395 or Cte04_RS20405 or (xdhB and xdhA) | -
XPPT: Xanthine phosphoribosyltransferase | 5-Phospho-alpha-D-ribose 1-diphosphate + Xanthine → Diphosphate + Xanthosine 5'-phosphate | cytosol | 2.4.2.8 | Cte04_RS03025 | -
NTD10: 5'-nucleotidase (XMP) | H2O + Xanthosine 5'-phosphate → Phosphate + Xanthosine | cytosol | 3.1.3.5 | surE | -
HXPRT: Hypoxanthine phosphoribosyltransferase (Hypoxanthine) | Hypoxanthine + 5-Phospho-alpha-D-ribose 1-diphosphate → IMP + Diphosphate | cytosol | 2.4.2.8 | Cte04_RS03025 | -
NTD11: 5'-nucleotidase (IMP) | H2O + IMP → Inosine + Phosphate | cytosol | 3.1.3.5 | surE | -
INSK: Insosine kinase | ATP + Inosine → ADP + H+ + IMP | cytosol | 2.7.1.73 | - | -
PUNP6: Purine-nucleoside phosphorylase (Deoxyinosine) | Deoxyinosine + Phosphate ⇌ 2-Deoxy-D-ribose 1-phosphate + Hypoxanthine | cytosol | 2.4.2.4 | - | -
DURIPP: Deoxyuridine phosphorylase | Deoxyuridine + Phosphate ⇌ 2-Deoxy-D-ribose 1-phosphate + Uracil | cytosol | 2.4.2.4 | - | -
PYROX: Pyrimidine oxygenase | H+ + NADH + O2 + Uracil → NAD+ + Ureidoacrylate peracid | cytosol | - | - | -
URACPAH: Peroxyureidoacrylate hydrolase | H2O + Ureidoacrylate peracid → Carbamate + H+ + Peroxyaminoacrylate | cytosol | 3.5.1.110 | WP_066479079.1 | -
CBMD: Carbamate deaminase | Carbamate + 2 H+ → CO2 + Ammonium | cytosol | 4.2.1.104 | none (spontaneous) | -
POAACR: Peroxyaminoacrylate reductase | NADH + Peroxyaminoacrylate → 3-Aminoacrylate + H2O + NAD+ | cytosol | - | Cte04_RS11340 | -
3AMACHYD: 3-aminoacrylate hydrolase | 3-Aminoacrylate + H+ + H2O → Malonate semialdehyde + Ammonium | cytosol | 3.5.1.- | Cte04_RS17010 | -
UPPRT: Uracil phosphoribosyltransferase | 5-Phospho-alpha-D-ribose 1-diphosphate + Uracil → Diphosphate + UMP | cytosol | 2.4.2.9 | pyrR or upp | -
NTD2: 5'-nucleotidase (UMP) | H2O + UMP → Phosphate + Uridine | cytosol | 3.1.3.5 | surE or Cte04_RS20735 | -
URIK1: Uridine kinase  ATPUridine | ATP + Uridine → ADP + H+ + UMP | cytosol | 2.7.1.48 | - | -
UMPK: UMP kinase | ATP + UMP ⇌ ADP + UDP | cytosol | 2.7.4.4 | pyrH | -
ADPT: Adenine phosphoribosyltransferase | Adenine + 5-Phospho-alpha-D-ribose 1-diphosphate → AMP + Diphosphate | cytosol | 2.4.2.8 | Cte04_RS06985 or Cte04_RS09635 | -
AP4AS: Ap4A synthetase | 2 ATP + H+ → P1,P4-Bis(5'-adenosyl) tetraphosphate + Diphosphate | cytosol | 2.7.7 | lysS | -
AP4AH: Ap4A hydrolase | P1,P4-Bis(5'-adenosyl) tetraphosphate + H2O → 2 ADP + 2 H+ | cytosol | 3.6.1.41 | Cte04_RS02930 or Cte04_RS11405 | -
ATPHs: ATP amine hydrolysis (spontaneous) | ATP + H+ + H2O → ITP + Ammonium | cytosol | 3.5.4.18 | none (spontaneous) | -
ADK4: Adentylate kinase (ITP) | AMP + ITP ⇌ ADP + IDP | cytosol | - | adk | -
NTP10: Nucleoside-triphosphatase (ITP) | H2O + ITP → H+ + IDP + Phosphate | cytosol | 3.6.1.5 | rsgA | -
NTPP9: Nucleoside triphosphate pyrophosphorylase (itp) | H2O + ITP → H+ + IMP + Diphosphate | cytosol | 3.6.1.8 | rdgB | -
CSND: Cytosine deaminase | Cytosine + H+ + H2O → Ammonium + Uracil | cytosol | 3.5.4.1 | tadA or Cte04_RS14875 | -
DGUNC: Diguanylate cyclase | 2 GTP → 2 Diphosphate + Cyclic diguanosine monophosphate | cytosol | - | Cte04_RS02705 or Cte04_RS05065 or Cte04_RS04330 or Cte04_RS06935 or Cte04_RS09285 or WP_066477185.1 or Cte04_RS16465 or WP_066480771.1 or Cte04_RS16845 or Cte04_RS18680 or Cte04_RS19175 or WP_066482730.1 or Cte04_RS21515 or WP_083526684.1 or WP_083526782.1 or Cte04_RS21475 or Cte04_RS21510 | -
GTPHs: GTP amine hydrolysis (spontaneous) | GTP + H+ + H2O → Ammonium + XTP | cytosol | - | none (spontaneous) | -
NTPP11: Nucleoside triphosphate pyrophosphorylase (xtp) | H2O + XTP → H+ + Diphosphate + Xanthosine 5'-phosphate | cytosol | 3.6.1.66 | rdgB | -
GUACYC: Guanylate cyclase | GTP → 3',5'-Cyclic GMP + Diphosphate | cytosol | 4.6.1.2 | Cte04_RS06570 | -
PDE4: 3',5'-cyclic-nucleotide phosphodiesterase | 3',5'-Cyclic GMP + H2O → GMP + H+ | cytosol | 3.1.4.35 | Cte04_RS20935 | -
GK1: Guanylate kinase (GMP:ATP) | ATP + GMP ⇌ ADP + GDP | cytosol | 2.7.4.8 | gmk | -
NTD9: 5'-nucleotidase (GMP) | GMP + H2O → Guanosine + Phosphate | cytosol | 3.1.3.5 | surE | -
GUAD: Guanine deaminase | Guanine + H+ + H2O → Ammonium + Xanthine | cytosol | 3.5.4.3 | guaD or Cte04_RS00800 | -
GUAPRT: Guanine phosphoribosyltransferase | Guanine + 5-Phospho-alpha-D-ribose 1-diphosphate → GMP + Diphosphate | cytosol | 2.4.2.8 | Cte04_RS03025 or Cte04_RS09635 | -
LDGUNPD: Linear diguanylate phosphodiesterase | H2O + 5-Phosphoguanylyl(3->5)guanosine → 2 GMP + H+ | cytosol | - | - | -
NDPK1: Nucleoside-diphosphate kinase (ATP:GDP) | ATP + GDP ⇌ ADP + GTP | cytosol | 2.7.4.6 | adk or ndk | -
NDPK2: Nucleoside-diphosphate kinase (ATP:UDP) | ATP + UDP ⇌ ADP + UTP | cytosol | 2.7.4.6 | adk or ndk | -
RNTR4: Ribonucleoside triphosphate reductase  UTP | Reduced thioredoxin + UTP → DUTP + H2O + Oxidized thioredoxin | cytosol | 1.17.4.2 | WP_083526472.1 | -
DUTPDP: DUTP diphosphatase | DUTP + H2O → DUMP + H+ + Diphosphate | cytosol | 3.6.1.23 | dut | -
NTD1: 5'-nucleotidase (dUMP) | DUMP + H2O → Deoxyuridine + Phosphate | cytosol | 3.1.3.89 | surE or Cte04_RS20735 | -
DURIK1: Deoxyuridine kinase (ATP:Deoxyuridine) | ATP + Deoxyuridine → ADP + DUMP + H+ | cytosol | 2.7.1.21 | - | -
TMDS: Thymidylate synthase | DUMP + 5,10-Methylenetetrahydrofolate → 7,8-Dihydrofolate + DTMP | cytosol | 2.1.1.45 | WP_083526482.1 | -
DTMPK: DTMP kinase | ATP + DTMP ⇌ ADP + DTDP | cytosol | 2.7.4.9 | tmk | -
NDPK4: Nucleoside-diphosphate kinase (ATP:dTDP) | ATP + DTDP ⇌ ADP + DTTP | cytosol | 2.7.4.6 | adk or ndk | -
NTD5: 5'-nucleotidase (dTMP) | DTMP + H2O → Phosphate + Thymidine | cytosol | 3.1.3.89 | surE or Cte04_RS20735 | -
TMDK1: Thymidine kinase (ATP:thymidine) | ATP + Thymidine → ADP + DTMP + H+ | cytosol | 2.7.1.21 | - | -
URIDK2r: Uridylate kinase (dUMP) | ATP + DUMP ⇌ ADP + DUDP | cytosol | 2.7.4.9 | tmk or pyrH | -
NDPK6: Nucleoside-diphosphate kinase (ATP:dUDP) | ATP + DUDP ⇌ ADP + DUTP | cytosol | 2.7.4.6 | adk or ndk | -
RNTR4c: Ribonucleoside-triphosphate reductase (UTP) (flavodoxin) | UTP + Flavodoxin (reduced) - obsolete → DUTP + H2O + Flavodoxin (oxidized) - obsolete | cytosol | - | - | -
NNATr: Nicotinate-nucleotide adenylyltransferase | ATP + H+ + Nicotinate D-ribonucleotide ⇌ Deamino-NAD+ + Diphosphate | cytosol | 2.7.7.18 | Cte04_RS06145 | -
NTD12: 5'-nucleotidase (dIMP) | DIMP + H2O → Deoxyinosine + Phosphate | cytosol | - | surE | -
NTD3: 5'-nucleotidase (dCMP) | DCMP + H2O → Deoxycytidine + Phosphate | cytosol | 3.1.3.89 | surE | -
NTD4: 5'-nucleotidase (CMP) | CMP + H2O → Cytidine + Phosphate | cytosol | 3.1.3.91 | surE | -
NTD7: 5'-nucleotidase (AMP) | AMP + H2O → Adenosine + Phosphate | cytosol | 3.1.3.5 | surE | -
ADA: Adenosine deaminase | Adenosine + H+ + H2O → Inosine + Ammonium | cytosol | 3.5.4.4 | Cte04_RS11465 or Cte04_RS12590 | -
ADNK1: Adenosine kinase | Adenosine + ATP → ADP + AMP + H+ | cytosol | 2.7.1.74 | adk or Cte04_RS19060 | -
NTP3: Nucleoside-triphosphatase (GTP) | GTP + H2O → GDP + H+ + Phosphate | cytosol | 3.6.5.6 | rsgA | -
NTPP2: Nucleoside triphosphate pyrophosphorylase (gtp) | GTP + H2O → GMP + H+ + Diphosphate | cytosol | 3.6.1.8 | Cte04_RS05650 | -
RNDR1: Ribonucleoside-diphosphate reductase (ADP) | ADP + Reduced thioredoxin → DADP + H2O + Oxidized thioredoxin | cytosol | 1.17.4.1 | Cte04_RS00705 or trxA or (Cte04_RS11590 and Cte04_RS11595) | -
DADK: Deoxyadenylate kinase | ATP + DAMP ⇌ ADP + DADP | cytosol | 2.7.4.3 | adk or WP_066475902.1 | -
NDPK8: Nucleoside-diphosphate kinase (ATP:dADP) | ATP + DADP ⇌ ADP + DATP | cytosol | 2.7.4.6 | adk or ndk | -
NTPP5: Nucleoside triphosphate pyrophosphorylase (datp) | DATP + H2O → DAMP + H+ + Diphosphate | cytosol | 3.6.1.19 | nudB | -
NTD6: 5'-nucleotidase (dAMP) | DAMP + H2O → Deoxyadenosine + Phosphate | cytosol | 3.1.3.89 | surE | -
DADA: Deoxyadenosine deaminase | Deoxyadenosine + H+ + H2O → Deoxyinosine + Ammonium | cytosol | 3.5.4.4 | Cte04_RS11465 or Cte04_RS12590 | -
RNDR2: Ribonucleoside-diphosphate reductase (GDP) | GDP + Reduced thioredoxin → DGDP + H2O + Oxidized thioredoxin | cytosol | 1.17.4.1 | Cte04_RS00705 or trxA or (Cte04_RS11590 and Cte04_RS11595) | -
DGK1: Deoxyguanylate kinase (dGMP:ATP) | ATP + DGMP ⇌ ADP + DGDP | cytosol | 2.7.4.8 | gmk | -
NDPK5: Nucleoside-diphosphate kinase (ATP:dGDP) | ATP + DGDP ⇌ ADP + DGTP | cytosol | 2.7.4.6 | adk or ndk | -
NTPP1: Nucleoside triphosphate pyrophosphorylase (dgtp) | DGTP + H2O → DGMP + H+ + Diphosphate | cytosol | 3.6.1.19 | Cte04_RS05650 | -
NTD8: 5'-nucleotidase (dGMP) | DGMP + H2O → Deoxyguanosine + Phosphate | cytosol | 3.1.3.89 | surE | -
NTPTP1: Nucleoside triphosphate tripolyhydrolase | DGTP + H2O → Deoxyguanosine + Inorganic triphosphate | cytosol | 3.1.5.1 | Cte04_RS05995 | -
RNDR4: Ribonucleoside-diphosphate reductase (UDP) | Reduced thioredoxin + UDP → DUDP + H2O + Oxidized thioredoxin | cytosol | 1.17.4.1 | Cte04_RS00705 or trxA or (Cte04_RS11590 and Cte04_RS11595) | -
RNTR1: Ribonucleoside triphosphate reductase  ATP | ATP + Reduced thioredoxin → DATP + H2O + Oxidized thioredoxin | cytosol | 1.17.4.2 | WP_083526472.1 | -
RNTR2: Ribonucleoside triphosphate reductase  GTP | GTP + Reduced thioredoxin → DGTP + H2O + Oxidized thioredoxin | cytosol | 1.17.4.2 | WP_083526472.1 | -
DCTPD: DCTP deaminase | DCTP + H+ + H2O → DUTP + Ammonium | cytosol | 3.5.4.13 | dcd | -
NDPK3: Nucleoside-diphosphate kinase (ATP:CDP) | ATP + CDP ⇌ ADP + CTP | cytosol | 2.7.4.6 | adk or ndk | -
NTP5: Nucleoside-triphosphatase (CTP) | CTP + H2O → CDP + H+ + Phosphate | cytosol | 3.6.1.5 | rsgA | -
RNDR3: Ribonucleoside-diphosphate reductase (CDP) | CDP + Reduced thioredoxin → DCDP + H2O + Oxidized thioredoxin | cytosol | 1.17.4.1 | Cte04_RS00705 or trxA or (Cte04_RS11590 and Cte04_RS11595) | -
NDPK7: Nucleoside-diphosphate kinase (ATP:dCDP) | ATP + DCDP ⇌ ADP + DCTP | cytosol | 2.7.4.6 | adk or ndk | -
RNTR3: Ribonucleoside triphosphate reductase  CTP | CTP + Reduced thioredoxin → DCTP + H2O + Oxidized thioredoxin | cytosol | 1.17.4.2 | WP_083526472.1 | -

Genes: Cte04_RS12655, Cte04_RS17010, Cte04_RS11465, Cte04_RS12590, Cte04_RS13285, adk, Cte04_RS06570, Cte04_RS14540, Cte04_RS19060, Cte04_RS06125, Cte04_RS06985, Cte04_RS09635, Cte04_RS09515, Cte04_RS02930, Cte04_RS11405, lysS, tadA, Cte04_RS14875, WP_066475902.1, dcd, gmk, Cte04_RS02705, Cte04_RS05065, Cte04_RS04330, Cte04_RS06935, Cte04_RS09285, WP_066477185.1, Cte04_RS16465, WP_066480771.1, Cte04_RS16845, Cte04_RS18680, Cte04_RS19175, WP_066482730.1, Cte04_RS21515, WP_083526684.1, WP_083526782.1, Cte04_RS21475, Cte04_RS21510, tmk, dut, guaD, Cte04_RS00800, Cte04_RS03025, Cte04_RS20390, Cte04_RS20395, Cte04_RS20405, xdhB, xdhA, ndk, Cte04_RS06145, surE, Cte04_RS20735, rsgA, Cte04_RS05650, rdgB, nudB, Cte04_RS05995, Cte04_RS00290, Cte04_RS20935, Cte04_RS11340, Cte04_RS00705, trxA, Cte04_RS11590, Cte04_RS11595, WP_083526472.1, WP_083526482.1, pyrH, pyrR, upp, WP_066479079.1, Cte04_RS08680